Organism: Cloacibacillus porcorum CL-84 T, genome GCF_001701045.1 (Synergistota); 4 of 12 orthologous groups of one pathway present.

- RlmK, 23S rRNA G2069 N7-methylase RlmK or C1962 C5-methylase RlmI (COG1092; EC 2.1.1.264): BED41_RS12565 (WP_066746905.1, 399 aa)
  guanosine(2069) in 23S rRNA + S-adenosyl-L-methionine = N(2)-methylguanosine(2069) in 23S rRNA + S-adenosyl-L-homocysteine + H(+)
- RlmN, 23S rRNA A2503 and tRNA A37 adenine C2-methylase RlmN (COG0820; EC 2.1.1.192): BED41_RS02270 (WP_066742565.1, 519 aa)
  (1) adenosine(2503) in 23S rRNA + 2 reduced [2Fe-2S]-[ferredoxin] + 2 S-adenosyl-L-methionine = 2-methyladenosine(2503) in 23S rRNA + 5'-deoxyadenosine + L-methionine + 2 oxidized [2Fe-2S]-[ferredoxin] + S-adenosyl-L-homocysteine. (2) adenosine(37) in tRNA + 2 reduced [2Fe-2S]-[ferredoxin] + 2 S-adenosyl-L-methionine = 2-methyladenosine(37) in tRNA + 5'-deoxyadenosine + L-methionine + 2 oxidized [2Fe-2S]-[ferredoxin] + S-adenosyl-L-homocysteine
- RluA, 23S rRNA- or tRNA-specific pseudouridine synthase RluA (COG0564; EC 5.4.99.28;EC 5.4.99.29): BED41_RS05015 (WP_066743705.1, 301 aa), BED41_RS08180 (WP_066744750.1, 332 aa)
  uridine(32) in tRNA = pseudouridine(32) in tRNA; uridine(746) in 23S rRNA = pseudouridine(746) in 23S rRNA
- YhaM, 23S rRNA maturation 3'-5' exoribonuclease YhaM (COG3481): BED41_RS02020 (WP_066742443.1, 186 aa), BED41_RS05010 (WP_066743703.1, 337 aa)
Not found in this genome: RlmE (COG0293), RlmF (COG3129), RlmH (COG1576), RlmJ (COG2961), RlmL (COG0116), RlmM (COG2933), RlhA (COG0826), MrnC (COG1939)

Pathway or system: 23S rRNA modification.
